A KEGG organism pathway
Organism: Corynebacterium flavescens (Prokaryotes > Bacteria > Actinomycetota > Corynebacterium)
Derived from the reference map by orthology, which does not show that the pathway is active here.

Reaction sequence 1
(1) beta-D-Glucose 6-phosphate => D-Glucono-1,5-lactone 6-phosphate. beta-D-Glucose 6-phosphate + NADP+ <=> D-Glucono-1,5-lactone 6-phosphate + NADPH + H+ (R02736, EC 1.1.1.363, 1.1.1.49). Catalysed by glucose-6-phosphate 1-dehydrogenase: CFLV_06615. Alternatively: beta-D-Glucose 6-phosphate + NAD+ <=> D-Glucono-1,5-lactone 6-phosphate + NADH + H+ (R10907, EC 1.1.1.363). Catalysed by glucose-6-phosphate 1-dehydrogenase: CFLV_06615.
(2) D-Glucono-1,5-lactone 6-phosphate => 6-Phospho-D-gluconate. D-Glucono-1,5-lactone 6-phosphate + H2O <=> 6-Phospho-D-gluconate (R02035, EC 3.1.1.31). Catalysed by 6-phosphogluconolactonase: CFLV_06625.
(3) 6-Phospho-D-gluconate => D-Ribulose 5-phosphate. 6-Phospho-D-gluconate + NADP+ <=> D-Ribulose 5-phosphate + CO2 + NADPH + H+ (R01528, EC 1.1.1.44). Catalysed by 6-phosphogluconate dehydrogenase: CFLV_06200. Alternatively: 6-Phospho-D-gluconate + NAD+ <=> D-Ribulose 5-phosphate + CO2 + NADH + H+ (R10221, EC 1.1.1.343). Catalysed by 6-phosphogluconate dehydrogenase: CFLV_06200.
(4) D-Ribulose 5-phosphate <=> D-Xylulose 5-phosphate (R01529, EC 5.1.3.1). Catalysed by ribulose-phosphate 3-epimerase: CFLV_06700.
(5) From the product of step 3: D-Ribulose 5-phosphate <=> D-Ribose 5-phosphate. D-Ribose 5-phosphate <=> D-Ribulose 5-phosphate (R01056, EC 5.3.1.6). Catalysed by ribose 5-phosphate isomerase B: CFLV_09755.
(6) D-Ribose 5-phosphate + D-Xylulose 5-phosphate <=> Sedoheptulose 7-phosphate + D-Glyceraldehyde 3-phosphate. Sedoheptulose 7-phosphate + D-Glyceraldehyde 3-phosphate <=> D-Ribose 5-phosphate + D-Xylulose 5-phosphate (R01641, EC 2.2.1.1). Catalysed by transketolase: CFLV_06605.
(7) Sedoheptulose 7-phosphate + D-Glyceraldehyde 3-phosphate <=> D-Erythrose 4-phosphate + D-Fructose 6-phosphate (R08575, EC 2.2.1.2). Catalysed by transaldolase: CFLV_06610.
(8) D-Erythrose 4-phosphate + D-Xylulose 5-phosphate <=> D-Fructose 6-phosphate + D-Glyceraldehyde 3-phosphate. D-Fructose 6-phosphate + D-Glyceraldehyde 3-phosphate <=> D-Erythrose 4-phosphate + D-Xylulose 5-phosphate (R01067, EC 2.2.1.1). Catalysed by transketolase: CFLV_06605.
(9) D-Fructose 6-phosphate <=> alpha-D-Glucose 6-phosphate. alpha-D-Glucose 6-phosphate <=> D-Fructose 6-phosphate (R13199, EC 5.3.1.9). Catalysed by glucose-6-phosphate isomerase: CFLV_04050.
(10) alpha-D-Glucose 6-phosphate <=> beta-D-Glucose 6-phosphate (R02739, EC 5.3.1.9). Catalysed by glucose-6-phosphate isomerase: CFLV_04050.

Reaction sequence 2 (genes listed for only part of it)
(1) D-Ribulose 5-phosphate + Formaldehyde <=> D-arabino-Hex-3-ulose 6-phosphate. Reaction R05338. No gene is listed for this step.
(2) D-arabino-Hex-3-ulose 6-phosphate <=> D-Fructose 6-phosphate. Reaction R05339. No gene is listed for this step.
(3) D-Fructose 6-phosphate => D-Fructose 1,6-bisphosphate. ATP + D-Fructose 6-phosphate <=> ADP + D-Fructose 1,6-bisphosphate (R00756, EC 2.7.1.11). Catalysed by ATP-dependent phosphofructokinase / diphosphate-dependent phosphofructokinase: CFLV_05320.
(4) D-Fructose 1,6-bisphosphate <=> D-Glyceraldehyde 3-phosphate. D-Fructose 1,6-bisphosphate <=> Glycerone phosphate + D-Glyceraldehyde 3-phosphate (R01068, EC 4.1.2.13). Catalysed by fructose-bisphosphate aldolase, class I: CFLV_05535; fructose-bisphosphate aldolase, class II: CFLV_11415.

Further reactions
* D-Ribose 5-phosphate <=> 5-Phospho-alpha-D-ribose 1-diphosphate. ATP + D-Ribose 5-phosphate <=> AMP + 5-Phospho-alpha-D-ribose 1-diphosphate (R01049, EC 2.7.6.1). Catalysed by ribose-phosphate pyrophosphokinase: CFLV_04460.
* D-Fructose 6-phosphate <=> D-Fructose 1,6-bisphosphate. Diphosphate + D-Fructose 6-phosphate <=> Orthophosphate + D-Fructose 1,6-bisphosphate (R00764, EC 2.7.1.90). Catalysed by ATP-dependent phosphofructokinase / diphosphate-dependent phosphofructokinase: CFLV_05320.
* D-Fructose 1,6-bisphosphate => D-Fructose 6-phosphate. D-Fructose 1,6-bisphosphate + H2O <=> D-Fructose 6-phosphate + Orthophosphate (R00762, EC 3.1.3.11). Catalysed by fructose-1,6-bisphosphatase II: glpX (CFLV_04650).
* alpha-D-Glucose 6-phosphate <=> beta-D-Fructose 6-phosphate (R02740, EC 5.3.1.9). Catalysed by glucose-6-phosphate isomerase: CFLV_04050.
* D-Ribose <=> D-Ribose 5-phosphate. ATP + D-Ribose <=> ADP + D-Ribose 5-phosphate (R01051, EC 2.7.1.15). Catalysed by ribokinase: CFLV_03045.
* alpha-D-Ribose 1-phosphate <=> D-Ribose 5-phosphate (R01057, EC 5.4.2.2). Catalysed by phosphoglucomutase: CFLV_10425.
* 2-Deoxy-D-ribose 5-phosphate <=> D-Glyceraldehyde 3-phosphate. 2-Deoxy-D-ribose 5-phosphate <=> D-Glyceraldehyde 3-phosphate + Acetaldehyde (R01066, EC 4.1.2.4). Catalysed by deoxyribose-phosphate aldolase: CFLV_01670.
* Deoxyribose <=> 2-Deoxy-D-ribose 5-phosphate. 2-Deoxy-D-ribose 5-phosphate + ADP <=> Deoxyribose + ATP (R02750, EC 2.7.1.15). Catalysed by ribokinase: CFLV_03045.

Compounds on the reference map, across all species
Pyruvate; D-Glucose; D-Fructose 6-phosphate; D-Ribose 5-phosphate; D-Glyceraldehyde 3-phosphate; 5-Phospho-alpha-D-ribose 1-diphosphate; D-Ribose; 3-Phospho-D-glycerate; D-Glucono-1,5-lactone; D-Ribulose 5-phosphate; 2-Dehydro-3-deoxy-D-gluconate; beta-D-Glucose; D-Xylulose 5-phosphate; D-Gluconic acid; D-Glycerate; D-Erythrose 4-phosphate; 6-Phospho-D-gluconate; D-Fructose 1,6-bisphosphate; D-Glyceraldehyde; alpha-D-Ribose 1-phosphate; 2-Phospho-D-glycerate; alpha-D-Glucose 6-phosphate; 2-Deoxy-D-ribose 1-phosphate; 2-Deoxy-D-ribose 5-phosphate; D-Ribose 1,5-bisphosphate; beta-D-Glucose 6-phosphate; D-Ribulose 1,5-bisphosphate; 6-Phospho-2-dehydro-D-gluconate; D-Glucono-1,5-lactone 6-phosphate; Deoxyribose; Sedoheptulose; 2-Amino-2-deoxy-D-gluconate; 2-Dehydro-3-deoxy-6-phospho-D-gluconate; Sedoheptulose 7-phosphate; D-arabino-Hex-3-ulose 6-phosphate; 2-Keto-D-gluconic acid; D-Glucosaminate-6-phosphate

Name of this pathway: Pentose phosphate pathway - Corynebacterium flavescens
KEGG pathway cfc00030
Class: Metabolism > Carbohydrate metabolism

The pentose phosphate pathway is a process of glucose turnover that produces NADPH as reducing equivalents and pentoses as essential parts of nucleotides. There are two different phases in the pathway. One is irreversible oxidative phase in which glucose-6P is converted to ribulose-5P by oxidative decarboxylation, and NADPH is generated. The other is reversible non-oxidative phase in which phosphorylated sugars are interconverted to generate xylulose-5P, ribulose-5P, and ribose-5P. Phosphoribosyl pyrophosphate (PRPP) formed from ribose-5P is an activated compound used in the biosynthesis of histidine and purine/pyrimidine nucleotides. This pathway map also shows the Entner-Doudoroff pathway where 6-P-gluconate is dehydrated and then cleaved into pyruvate and glyceraldehyde-3P.

Modules complete in this genome
* Pentose phosphate pathway (Pentose phosphate cycle) (M00004)
* PRPP biosynthesis, ribose-5P => PRPP (M00005)
* Pentose phosphate pathway, oxidative phase, glucose-6P => ribulose-5P (M00006)
* Pentose phosphate pathway, non-oxidative phase, fructose-6P => ribose-5P (M00007)

Related pathways
* Glycolysis / Gluconeogenesis; Pentose and glucuronate interconversions; Galactose metabolism; Purine metabolism; Pyrimidine metabolism; Histidine metabolism; Glyoxylate and dicarboxylate metabolism; Vitamin B6 metabolism
